EMBL GEMs Maribacter stanieri DSM 19891: Transport, Inner Membrane
Organism: Maribacter stanieri DSM 19891
96 reactions and 31 genes.
The model file names no subsystems; reactions are grouped by the subsystem or pathway that their identifiers have in BiGG, VMH, KEGG or MetaCyc, so a group may be only a fragment of its pathway.

1. H+/Isovalerate symport (periplasm) (3MBt2pp)
   H+ [periplasm] + 3-Methylbutanoic acid [periplasm] -> H+ [cytosol] + 3-Methylbutanoic acid [cytosol]
   Genes: BM296_RS14325

2. Na+/Isovalerate symport (periplasm) (3MBt4pp)
   Sodium [periplasm] + 3-Methylbutanoic acid [periplasm] -> Sodium [cytosol] + 3-Methylbutanoic acid [cytosol]
   Genes: BM296_RS14325

3. 4 hydroxyphenylacetate transport in via proton symport periplasm (4HOXPACt2pp)
   H+ [periplasm] + 4-Hydroxyphenylacetate [periplasm] -> H+ [cytosol] + 4-Hydroxyphenylacetate [cytosol]

4. 5-Dehydro-D-gluconate transport via proton symport, reversible (periplasm) (5DGLCNt2rpp)
   5-Dehydro-D-gluconate [periplasm] + H+ [periplasm] <-> 5-Dehydro-D-gluconate [cytosol] + H+ [cytosol]
   Genes: BM296_RS01500

5. Acetate reversible transport via proton symport (periplasm) (ACt2rpp)
   Acetate [periplasm] + H+ [periplasm] <-> Acetate [cytosol] + H+ [cytosol]
   Genes: BM296_RS14325

6. Na+/Acetate symport (periplasm) (ACt4pp)
   Acetate [periplasm] + Sodium [periplasm] <-> Acetate [cytosol] + Sodium [cytosol]
   Genes: BM296_RS14325

7. D-alanyl-D-alanine (DalaDala) transport via ABC system (periplasm) (ALAALAabcpp)
   ATP [cytosol] + H2O [cytosol] + D-Alanyl-D-alanine [periplasm] -> ADP [cytosol] + D-Alanyl-D-alanine [cytosol] + H+ [cytosol] + Phosphate [cytosol]

8. L-arabinose transport via proton antiport (periplasm) (ARBt3ipp)
   L-Arabinose [cytosol] + H+ [periplasm] -> H+ [cytosol] + L-Arabinose [periplasm]
   Genes: BM296_RS12830

9. Arsenite transporter via sodium antiport (periplasm) (ASO3t4pp)
   Arsenite [cytosol] + Sodium [periplasm] -> Sodium [cytosol] + Arsenite [periplasm]
   Genes: arsB

10. L-aspartate transport in via proton symport (periplasm) (ASPt2pp)
   L-Aspartate [periplasm] + H+ [periplasm] -> L-Aspartate [cytosol] + H+ [cytosol]
   Genes: BM296_RS11145

11. Butyrate transport via proton symport, reversible (periplasm) (BUTt2rpp)
   Butyrate (n-C4:0) [periplasm] + H+ [periplasm] <-> Butyrate (n-C4:0) [cytosol] + H+ [cytosol]
   Genes: BM296_RS14325

12. Butyrate transport via sodium symport (periplasm) (BUTt4pp)
   Butyrate (n-C4:0) [periplasm] + Sodium [periplasm] -> Butyrate (n-C4:0) [cytosol] + Sodium [cytosol]
   Genes: BM296_RS14325

13. CO2 transporter via diffusion (periplasm) (CO2tpp)
   CO2 [periplasm] <-> CO2 [cytosol]
   Genes: none (spontaneous)

14. D-alanine transport in via proton symport (periplasm) (DALAt2pp)
   D-Alanine [periplasm] + H+ [periplasm] -> D-Alanine [cytosol] + H+ [cytosol]

15. D-arabinose transport via proton antiport (periplasm) (DARBt3ipp)
   H+ [periplasm] + D Arabinose [cytosol] -> H+ [cytosol] + D Arabinose [periplasm]
   Genes: BM296_RS00485 or BM296_RS12830

16. Ethanol reversible transport via diffusion (periplasm) (ETOHtrpp)
   Ethanol [periplasm] <-> Ethanol [cytosol]
   Genes: none (spontaneous)

17. Fatty-acid--CoA ligase (isobutanoate transport via vectoral Co-A coupling) (FACOAL40It2pp)
   ATP [cytosol] + Coenzyme A [cytosol] + H+ [periplasm] + Isobutyrate [periplasm] -> AMP [cytosol] + H+ [cytosol] + Diphosphate [cytosol] + Isobutyryl-CoA [cytosol]

18. Iron (II) transport via ABC system (GTP) (periplasm) (FE2Gabcpp)
   GTP [cytosol] + H2O [cytosol] + Fe2+ [periplasm] -> Fe2+ [cytosol] + GDP [cytosol] + H+ [cytosol] + Phosphate [cytosol]
   Genes: era

19. Iron (III) transport via ABC system (GTP) (periplasm) (FE3Gabcpp)
   GTP [cytosol] + H2O [cytosol] + Fe3+ [periplasm] -> Fe3+ [cytosol] + GDP [cytosol] + H+ [cytosol] + Phosphate [cytosol]
   Genes: era

20. Enterochelin transport2 via ABC system periplasm (FEENTER2tpp)
   ATP [cytosol] + Enterochelin [cytosol] + H2O [cytosol] -> ADP [cytosol] + H+ [cytosol] + Phosphate [cytosol] + Enterochelin [periplasm]
   Genes: BM296_RS01865

21. L-fucose transport via proton symport (periplasm) (FUCtpp)
   L-Fucose [periplasm] + H+ [periplasm] <-> L-Fucose [cytosol] + H+ [cytosol]
   Genes: fucP

22. Sn-glycerol-3-phosphoethanolamine transport via ABC system (periplasm) (G3PEabcpp)
   ATP [cytosol] + H2O [cytosol] + Sn-Glycero-3-phosphoethanolamine [periplasm] -> ADP [cytosol] + Sn-Glycero-3-phosphoethanolamine [cytosol] + H+ [cytosol] + Phosphate [cytosol]

23. Sn-glycerol-3-phosphoglycerol transport via ABC system (periplasm) (G3PGabcpp)
   ATP [cytosol] + H2O [cytosol] + Glycerophosphoglycerol [periplasm] -> ADP [cytosol] + Glycerophosphoglycerol [cytosol] + H+ [cytosol] + Phosphate [cytosol]

24. D-galacturonate transport via proton symport, reversible (periplasm) (GALURt2rpp)
   D-Galacturonate [periplasm] + H+ [periplasm] <-> D-Galacturonate [cytosol] + H+ [cytosol]
   Genes: BM296_RS00475

25. D-gluconate transport via proton symport, reversible (periplasm) (GLCNt2rpp)
   D-Gluconate [periplasm] + H+ [periplasm] <-> D-Gluconate [cytosol] + H+ [cytosol]
   Genes: BM296_RS01500 or BM296_RS03120

26. D-glucose transport in via proton symport (periplasm) (GLCt2pp)
   D-Glucose [periplasm] + H+ [periplasm] -> D-Glucose [cytosol] + H+ [cytosol]
   Genes: BM296_RS13775

27. D-glucuronate transport via proton symport, reversible (periplasm) (GLCURt2rpp)
   D-Glucuronate [periplasm] + H+ [periplasm] <-> D-Glucuronate [cytosol] + H+ [cytosol]
   Genes: BM296_RS00475

28. L-glutamate transport via proton symport, reversible (periplasm) (GLUt2rpp)
   L-Glutamate [periplasm] + H+ [periplasm] <-> L-Glutamate [cytosol] + H+ [cytosol]
   Genes: BM296_RS11145

29. Glycerol transport via channel (periplasm) (GLYCtpp)
   Glycerol [cytosol] <-> Glycerol [periplasm]
   Genes: none (spontaneous)

30. Bicarbonate transport (Na/HCO3 cotransport periplasme) (H2CO3_NAt_syn)
   Sodium [periplasm] + Bicarbonate [periplasm] -> Bicarbonate [cytosol] + Sodium [cytosol]
   Genes: BM296_RS02685

31. H2O transport via diffusion (periplasm) (H2Otpp)
   H2O [periplasm] <-> H2O [cytosol]
   Genes: aqpZ (can also be spontaneous)

32. L-idonate transport via proton symport, reversible (periplasm) (IDONt2rpp), EC 3.6.3
   H+ [periplasm] + L-Idonate [periplasm] <-> H+ [cytosol] + L-Idonate [cytosol]
   Genes: BM296_RS01500

33. L-isoleucine reversible transport via proton symport (periplasm) (ILEt2rpp)
   H+ [periplasm] + L-Isoleucine [periplasm] <-> H+ [cytosol] + L-Isoleucine [cytosol]
   Genes: BM296_RS04325

34. Na+/myo-inositol symporter (periplasm) (INOSTt4pp)
   Myo-Inositol [periplasm] + Sodium [periplasm] -> Myo-Inositol [cytosol] + Sodium [cytosol]
   Genes: BM296_RS08530

35. KDO(2)-lipid IV A transport via ABC system (periplasm) (K2L4Aabcpp)
   ATP [cytosol] + H2O [cytosol] + KDO(2)-lipid IV(A) [cytosol] -> ADP [cytosol] + H+ [cytosol] + Phosphate [cytosol] + KDO(2)-lipid IV(A) [periplasm]
   Genes: BM296_RS08310 or BM296_RS12050

36. L-alanyl-D-glutamate transport in via proton symport (periplasm) (LALADGLUtpp)
   L-alanine-D-glutamate [periplasm] + H+ [periplasm] -> L-alanine-D-glutamate [cytosol] + H+ [cytosol]
   Genes: BM296_RS01095

37. L-alanyl-L-glutamate transport in via proton symport (periplasm) (LALALGLUtpp)
   L-alanine-L-glutamate [periplasm] + H+ [periplasm] -> L-alanine-L-glutamate [cytosol] + H+ [cytosol]
   Genes: BM296_RS01095

38. Lactose transport via proton aniport (periplasm) (LCTSt3ipp)
   Lactose [cytosol] + H+ [periplasm] -> H+ [cytosol] + Lactose [periplasm]
   Genes: BM296_RS12830

39. L-leucine reversible transport via proton symport (periplasm) (LEUt2rpp)
   H+ [periplasm] + L-Leucine [periplasm] <-> H+ [cytosol] + L-Leucine [cytosol]
   Genes: BM296_RS04325

40. L-lysine transport out via proton antiport (cytoplasm to periplasm) (LYSt3pp)
   L-Lysine [cytosol] + H+ [periplasm] -> H+ [cytosol] + L-Lysine [periplasm]
   Genes: BM296_RS09415

41. Methanol reversible transport via diffusion (periplasm) (MEOHtrpp)
   Methanol [periplasm] <-> Methanol [cytosol]
   Genes: none (spontaneous)

42. Nickel transport out via antiport (periplasm) (NI2t4pp)
   Nickel [cytosol] + H+ [periplasm] + Potassium [periplasm] -> H+ [cytosol] + Potassium [cytosol] + Nickel [periplasm]

43. NMN permease (periplasm) (NMNPtpp)
   NMN [periplasm] -> NMN [cytosol]
   Genes: pnuC

44. Nitrate transport in via proton symport (periplasm) (NO3t2pp)
   H+ [periplasm] + Nitrate [periplasm] -> H+ [cytosol] + Nitrate [cytosol]

45. Oxalate:Formate antiporter (periplasm) (OXFOt4pp)
   Formate [cytosol] + Oxalate [periplasm] <-> Oxalate [cytosol] + Formate [periplasm]

46. Phosphatidate transport via ABC system (n-C12:0, periplasm) (PA120abcpp)
   ATP [cytosol] + H2O [cytosol] + 1,2-didodecanoyl-sn-glycerol 3-phosphate [cytosol] -> ADP [cytosol] + H+ [cytosol] + Phosphate [cytosol] + 1,2-didodecanoyl-sn-glycerol 3-phosphate [periplasm]
   Genes: BM296_RS08310 or BM296_RS12050

47. Phosphatidate transport via ABC system (n-C14:0, periplasm) (PA140abcpp)
   ATP [cytosol] + H2O [cytosol] + 1,2-ditetradecanoyl-sn-glycerol 3-phosphate [cytosol] -> ADP [cytosol] + H+ [cytosol] + Phosphate [cytosol] + 1,2-ditetradecanoyl-sn-glycerol 3-phosphate [periplasm]
   Genes: BM296_RS08310 or BM296_RS12050

48. Phosphatidate transport via ABC system (n-C14:1, periplasm) (PA141abcpp)
   ATP [cytosol] + H2O [cytosol] + 1,2-ditetradec-7-enoyl-sn-glycerol 3-phosphate [cytosol] -> ADP [cytosol] + H+ [cytosol] + Phosphate [cytosol] + 1,2-ditetradec-7-enoyl-sn-glycerol 3-phosphate [periplasm]
   Genes: BM296_RS08310 or BM296_RS12050

49. Phosphatidate transport via ABC system (n-C16:0, periplasm) (PA160abcpp)
   ATP [cytosol] + H2O [cytosol] + 1,2-dihexadecanoyl-sn-glycerol 3-phosphate [cytosol] -> ADP [cytosol] + H+ [cytosol] + Phosphate [cytosol] + 1,2-dihexadecanoyl-sn-glycerol 3-phosphate [periplasm]
   Genes: BM296_RS08310 or BM296_RS12050

50. Phosphatidate transport via ABC system (n-C16:1, periplasm) (PA161abcpp)
   ATP [cytosol] + H2O [cytosol] + 1,2-dihexadec-9-enoyl-sn-glycerol 3-phosphate [cytosol] -> ADP [cytosol] + H+ [cytosol] + Phosphate [cytosol] + 1,2-dihexadec-9-enoyl-sn-glycerol 3-phosphate [periplasm]
   Genes: BM296_RS08310 or BM296_RS12050

51. Phosphatidate transport via ABC system (n-C18:0, periplasm) (PA180abcpp)
   ATP [cytosol] + H2O [cytosol] + 1,2-dioctadecanoyl-sn-glycerol 3-phosphate [cytosol] -> ADP [cytosol] + H+ [cytosol] + Phosphate [cytosol] + 1,2-dioctadecanoyl-sn-glycerol 3-phosphate [periplasm]
   Genes: BM296_RS08310 or BM296_RS12050

52. Phosphatidate transport via ABC system (n-C18:1, periplasm) (PA181abcpp)
   ATP [cytosol] + H2O [cytosol] + 1,2-dioctadec-11-enoyl-sn-glycerol 3-phosphate [cytosol] -> ADP [cytosol] + H+ [cytosol] + Phosphate [cytosol] + 1,2-dioctadec-11-enoyl-sn-glycerol 3-phosphate [periplasm]
   Genes: BM296_RS08310 or BM296_RS12050

53. Phosphatidylethanolamine transport via ABC system (n-C12:0, periplasm) (PE120abcpp)
   ATP [cytosol] + H2O [cytosol] + Phosphatidylethanolamine (didodecanoyl, n-C12:0) [cytosol] -> ADP [cytosol] + H+ [cytosol] + Phosphate [cytosol] + Phosphatidylethanolamine (didodecanoyl, n-C12:0) [periplasm]
   Genes: BM296_RS08310 or BM296_RS01540 or BM296_RS12050

54. Phosphatidylethanolamine transport via ABC system (n-C14:0, periplasm) (PE140abcpp)
   ATP [cytosol] + H2O [cytosol] + Phosphatidylethanolamine (ditetradecanoyl, n-C14:0) [cytosol] -> ADP [cytosol] + H+ [cytosol] + Phosphate [cytosol] + Phosphatidylethanolamine (ditetradecanoyl, n-C14:0) [periplasm]
   Genes: BM296_RS08310 or BM296_RS12050

55. Phosphatidylethanolamine transport via ABC system (n-C14:1, periplasm) (PE141abcpp)
   ATP [cytosol] + H2O [cytosol] + Phosphatidylethanolamine (ditetradec-7-enoyl, n-C14:1) [cytosol] -> ADP [cytosol] + H+ [cytosol] + Phosphate [cytosol] + Phosphatidylethanolamine (ditetradec-7-enoyl, n-C14:1) [periplasm]
   Genes: BM296_RS08310 or BM296_RS12050

56. Phosphatidylethanolamine transport via ABC system (n-C16:0, periplasm) (PE160abcpp)
   ATP [cytosol] + H2O [cytosol] + Phosphatidylethanolamine (dihexadecanoyl, n-C16:0) [cytosol] -> ADP [cytosol] + H+ [cytosol] + Phosphate [cytosol] + Phosphatidylethanolamine (dihexadecanoyl, n-C16:0) [periplasm]
   Genes: BM296_RS08310 or BM296_RS01540 or BM296_RS12050

57. Phosphatidylethanolamine transport via ABC system (n-C16:1, periplasm) (PE161abcpp)
   ATP [cytosol] + H2O [cytosol] + Phosphatidylethanolamine (dihexadec-9enoyl, n-C16:1) [cytosol] -> ADP [cytosol] + H+ [cytosol] + Phosphate [cytosol] + Phosphatidylethanolamine (dihexadec-9enoyl, n-C16:1) [periplasm]
   Genes: BM296_RS08310 or BM296_RS01540 or BM296_RS12050

58. Phosphatidylethanolamine transport via ABC system (n-C18:0, periplasm) (PE180abcpp)
   ATP [cytosol] + H2O [cytosol] + Phosphatidylethanolamine (dioctadecanoyl, n-C18:0) [cytosol] -> ADP [cytosol] + H+ [cytosol] + Phosphate [cytosol] + Phosphatidylethanolamine (dioctadecanoyl, n-C18:0) [periplasm]
   Genes: BM296_RS08310 or BM296_RS01540 or BM296_RS12050

59. Phosphatidylethanolamine transport via ABC system (n-C18:1, periplasm) (PE181abcpp)
   ATP [cytosol] + H2O [cytosol] + Phosphatidylethanolamine (dioctadec-11-enoyl, n-C18:1) [cytosol] -> ADP [cytosol] + H+ [cytosol] + Phosphate [cytosol] + Phosphatidylethanolamine (dioctadec-11-enoyl, n-C18:1) [periplasm]
   Genes: BM296_RS08310 or BM296_RS01540 or BM296_RS12050

60. Phosphatidylglycerol transport via ABC system (n-C12:0, periplasm) (PG120abcpp)
   ATP [cytosol] + H2O [cytosol] + Phosphatidylglycerol (didodecanoyl, n-C12:0) [cytosol] -> ADP [cytosol] + H+ [cytosol] + Phosphate [cytosol] + Phosphatidylglycerol (didodecanoyl, n-C12:0) [periplasm]
   Genes: BM296_RS08310 or BM296_RS12050

61. Phosphatidylglycerol transport via ABC system (n-C14:0, periplasm) (PG140abcpp)
   ATP [cytosol] + H2O [cytosol] + Phosphatidylglycerol (ditetradecanoyl, n-C14:0) [cytosol] -> ADP [cytosol] + H+ [cytosol] + Phosphate [cytosol] + Phosphatidylglycerol (ditetradecanoyl, n-C14:0) [periplasm]
   Genes: BM296_RS08310 or BM296_RS12050

62. Phosphatidylglycerol transport via ABC system (n-C14:1, periplasm) (PG141abcpp)
   ATP [cytosol] + H2O [cytosol] + Phosphatidylglycerol (ditetradec-7-enoyl, n-C14:1) [cytosol] -> ADP [cytosol] + H+ [cytosol] + Phosphate [cytosol] + Phosphatidylglycerol (ditetradec-7-enoyl, n-C14:1) [periplasm]
   Genes: BM296_RS08310 or BM296_RS12050

63. Phosphatidylglycerol transport via ABC system (n-C16:0, periplasm) (PG160abcpp)
   ATP [cytosol] + H2O [cytosol] + Phosphatidylglycerol (dihexadecanoyl, n-C16:0) [cytosol] -> ADP [cytosol] + H+ [cytosol] + Phosphate [cytosol] + Phosphatidylglycerol (dihexadecanoyl, n-C16:0) [periplasm]
   Genes: BM296_RS08310 or BM296_RS12050

64. Phosphatidylglycerol transport via ABC system (n-C16:1, periplasm) (PG161abcpp)
   ATP [cytosol] + H2O [cytosol] + Phosphatidylglycerol (dihexadec-9-enoyl, n-C16:1) [cytosol] -> ADP [cytosol] + H+ [cytosol] + Phosphate [cytosol] + Phosphatidylglycerol (dihexadec-9-enoyl, n-C16:1) [periplasm]
   Genes: BM296_RS08310 or BM296_RS12050

65. Phosphatidylglycerol transport via ABC system (n-C18:0, periplasm) (PG180abcpp)
   ATP [cytosol] + H2O [cytosol] + Phosphatidylglycerol (dioctadecanoyl, n-C18:0) [cytosol] -> ADP [cytosol] + H+ [cytosol] + Phosphate [cytosol] + Phosphatidylglycerol (dioctadecanoyl, n-C18:0) [periplasm]
   Genes: BM296_RS08310 or BM296_RS12050

66. Phosphatidylglycerol transport via ABC system (n-C18:1, periplasm) (PG181abcpp)
   ATP [cytosol] + H2O [cytosol] + Phosphatidylglycerol (dioctadec-11-enoyl, n-C18:1) [cytosol] -> ADP [cytosol] + H+ [cytosol] + Phosphate [cytosol] + Phosphatidylglycerol (dioctadec-11-enoyl, n-C18:1) [periplasm]
   Genes: BM296_RS08310 or BM296_RS12050

67. Phosphatidylglycerophosphate transport via ABC system (n-C12:0, periplasm) (PGP120abcpp)
   ATP [cytosol] + H2O [cytosol] + Phosphatidylglycerophosphate (didodecanoyl, n-C12:0) [cytosol] -> ADP [cytosol] + H+ [cytosol] + Phosphate [cytosol] + Phosphatidylglycerophosphate (didodecanoyl, n-C12:0) [periplasm]
   Genes: BM296_RS08310 or BM296_RS01540 or BM296_RS12050

68. Phosphatidylglycerophosphate transport via ABC system (n-C14:0, periplasm) (PGP140abcpp)
   ATP [cytosol] + H2O [cytosol] + Phosphatidylglycerophosphate (ditetradecanoyl, n-C14:0) [cytosol] -> ADP [cytosol] + H+ [cytosol] + Phosphate [cytosol] + Phosphatidylglycerophosphate (ditetradecanoyl, n-C14:0) [periplasm]
   Genes: BM296_RS08310 or BM296_RS12050

69. Phosphatidylglycerophosphate transport via ABC system (n-C14:1, periplasm) (PGP141abcpp)
   ATP [cytosol] + H2O [cytosol] + Phosphatidylglycerophosphate (ditetradec-7-enoyl, n-C14:1) [cytosol] -> ADP [cytosol] + H+ [cytosol] + Phosphate [cytosol] + Phosphatidylglycerophosphate (ditetradec-7-enoyl, n-C14:1) [periplasm]
   Genes: BM296_RS08310 or BM296_RS12050

70. Phosphatidylglycerophosphate transport via ABC system (n-C16:0, periplasm) (PGP160abcpp)
   ATP [cytosol] + H2O [cytosol] + Phosphatidylglycerophosphate (dihexadecanoyl, n-C16:0) [cytosol] -> ADP [cytosol] + H+ [cytosol] + Phosphate [cytosol] + Phosphatidylglycerophosphate (dihexadecanoyl, n-C16:0) [periplasm]
   Genes: BM296_RS08310 or BM296_RS01540 or BM296_RS12050

71. Phosphatidylglycerophosphate transport via ABC system (n-C16:1, periplasm) (PGP161abcpp)
   ATP [cytosol] + H2O [cytosol] + Phosphatidylglycerophosphate (dihexadec-9-enoyl, n-C16:1) [cytosol] -> ADP [cytosol] + H+ [cytosol] + Phosphate [cytosol] + Phosphatidylglycerophosphate (dihexadec-9-enoyl, n-C16:1) [periplasm]
   Genes: BM296_RS08310 or BM296_RS01540 or BM296_RS12050

72. Phosphatidylglycerophosphate transport via ABC system (n-C18:0, periplasm) (PGP180abcpp)
   ATP [cytosol] + H2O [cytosol] + Phosphatidylglycerophosphate (dioctadecanoyl, n-C18:0) [cytosol] -> ADP [cytosol] + H+ [cytosol] + Phosphate [cytosol] + Phosphatidylglycerophosphate (dioctadecanoyl, n-C18:0) [periplasm]
   Genes: BM296_RS08310 or BM296_RS01540 or BM296_RS12050

73. Phosphatidylglycerophosphate transport via ABC system (n-C18:1, periplasm) (PGP181abcpp)
   ATP [cytosol] + H2O [cytosol] + Phosphatidylglycerophosphate (dioctadec-11-enoyl, n-C18:1) [cytosol] -> ADP [cytosol] + H+ [cytosol] + Phosphate [cytosol] + Phosphatidylglycerophosphate (dioctadec-11-enoyl, n-C18:1) [periplasm]
   Genes: BM296_RS08310 or BM296_RS01540 or BM296_RS12050

74. Protoheme transport via ABC system (periplasm) (PHEMEabcpp), EC 3.6.3.41
   ATP [cytosol] + H2O [cytosol] + Protoheme [cytosol] -> ADP [cytosol] + H+ [cytosol] + Phosphate [cytosol] + Protoheme [periplasm]
   Genes: yajC and secDF and tgt

75. Inorganic diphosphatase (one proton translocation) (periplasm) (PPA_1pp), EC 3.6.1.1
   H2O [cytosol] + Diphosphate [cytosol] -> 2 Phosphate [cytosol] + H+ [periplasm]
   Genes: BM296_RS17240

76. H+/Propionate symporter (periplasm) (PPAt2pp)
   H+ [periplasm] + Propionate (n-C3:0) [periplasm] -> H+ [cytosol] + Propionate (n-C3:0) [cytosol]
   Genes: BM296_RS14325

77. Na+/Propionate symporter (periplasm) (PPAt4pp)
   Sodium [periplasm] + Propionate (n-C3:0) [periplasm] -> Sodium [cytosol] + Propionate (n-C3:0) [cytosol]
   Genes: BM296_RS14325

78. L-Prolinylglycine (Pro-Gly) transport via ABC system (periplasm) (PROGLYabcpp)
   ATP [cytosol] + H2O [cytosol] + L-Prolinylglycine [periplasm] -> ADP [cytosol] + H+ [cytosol] + Phosphate [cytosol] + L-Prolinylglycine [cytosol]

79. Pyruvate reversible transport via proton symport (periplasm) (PYRt2rpp)
   H+ [periplasm] + Pyruvate [periplasm] <-> H+ [cytosol] + Pyruvate [cytosol]
   Genes: BM296_RS14325

80. Pyruvate transport via sodium symport (PYRt4pp)
   Sodium [periplasm] + Pyruvate [periplasm] -> Sodium [cytosol] + Pyruvate [cytosol]
   Genes: BM296_RS14325

81. Salmochelin S4 transport via ABC system periplasm (SALCHS4abcpp)
   ATP [cytosol] + H2O [cytosol] + Salmochelin-S4 [cytosol] -> ADP [cytosol] + H+ [cytosol] + Phosphate [cytosol] + Salmochelin-S4 [periplasm]
   Genes: BM296_RS01865

82. Salmochelin SX facilitated transport periplasm (SALCHSXtpp)
   Salmochelin-SX [periplasm] <-> Salmochelin-SX [cytosol]

83. D Tartrate facilitated transport periplasm (TARTRDtpp)
   D-tartrate [periplasm] <-> D-tartrate [cytosol]

84. Taurine transport via ABC system (periplasm) (TAURabcpp), EC 3.6.3.36
   ATP [cytosol] + H2O [cytosol] + Taurine [periplasm] -> ADP [cytosol] + H+ [cytosol] + Phosphate [cytosol] + Taurine [cytosol]

85. UHBZ1t LPAREN pp RPAREN (UHBZ1t_pp)
   H+ [periplasm] + 4-Hydroxybenzoate [periplasm] <-> 4-Hydroxybenzoate [cytosol] + H+ [cytosol]

86. L-valine reversible transport via proton symport (periplasm) (VALt2rpp)
   H+ [periplasm] + L-Valine [periplasm] <-> H+ [cytosol] + L-Valine [cytosol]
   Genes: BM296_RS04325

87. Vanillateproton symport transport (VANKpp)
   H+ [periplasm] + Vanillate [periplasm] <-> H+ [cytosol] + Vanillate [cytosol]
   Genes: BM296_RS00310

88. D-xylose transport in via proton symport (periplasm) (XYLt2pp)
   H+ [periplasm] + D-Xylose [periplasm] -> H+ [cytosol] + D-Xylose [cytosol]
   Genes: BM296_RS13775

89. Arsenate reversible transport via symport (periplasm) (ASO4rt2rpp)
   H+ [periplasm] + Arsenate [periplasm] <-> Arsenate [cytosol] + H+ [cytosol]

90. Arsenate transporter via sodium antiport (periplasm) (ASO4t4pp)
   Arsenate [cytosol] + Sodium [periplasm] -> Sodium [cytosol] + Arsenate [periplasm]
   Genes: arsB

91. L-cysteine uptake via ABC system (periplasm) (CYSabcpp), EC 3.6.3.21
   ATP [cytosol] + H2O [cytosol] + L-Cysteine [periplasm] -> ADP [cytosol] + L-Cysteine [cytosol] + H+ [cytosol] + Phosphate [cytosol]

92. L-cysteine export via facilitated transport (CYStpp)
   L-Cysteine [cytosol] -> L-Cysteine [periplasm]
   Genes: BM296_RS02050

93. Indole transport via proton symport, irreversible (periplasm) (INDOLEt2pp)
   H+ [cytosol] + Indole [cytosol] -> H+ [periplasm] + Indole [periplasm]
   Genes: BM296_RS02710 or (BM296_RS02710 and BM296_RS02715) or (BM296_RS02710 and BM296_RS02715 and BM296_RS10465)

94. Indole transport via proton symport, reversible (periplasm) (INDOLEt2rpp)
   H+ [periplasm] + Indole [periplasm] <-> H+ [cytosol] + Indole [cytosol]

95. Melibiose transport in via symport (periplasm) (MELIBt2pp)
   H+ [periplasm] + Melibiose [periplasm] -> H+ [cytosol] + Melibiose [cytosol]

96. Melibiose transport in via antiport (periplasm) (MELIBt3ipp)
   Melibiose [cytosol] + H+ [periplasm] -> H+ [cytosol] + Melibiose [periplasm]
   Genes: BM296_RS12830